MapMan bin: Carbohydrate metabolism > starch metabolism > granule initiation > initiation factor (PTST2)
Species: Saccharum spontaneum
Database: MapMan bin assignment (PLAZA 5.0)
Identifier: 3.2.1.1
Parent bin: Carbohydrate metabolism > starch metabolism > granule initiation

Genes assigned to this bin (4):
- Sspon.01G0025330-2B
- Sspon.01G0025320-3D
- Sspon.01G0025320-2C
- Sspon.01G0025320-1A
